Organism: Aspergillus welwitschiae. Proteins placed by automatic annotation (unreviewed entries).

Sub-pathway: (R,R)-butane-2,3-diol from pyruvate
Step 2 of 3: acetolactate decarboxylase (EC 4.1.1.5). Genes: BDQ94DRAFT_183467 (A0A3F3PPC2)
  (2S)-2-acetolactate + H(+) = (R)-acetoin + CO2 [RHEA:21580]

Pathway: (R,R)-butane-2,3-diol biosynthesis (polyol metabolism) in Aspergillus welwitschiae.
